Heparan sulfate biosynthesis in Triplophysa tibetana

Class: Glycan metabolism. Proteins placed by automatic annotation (unreviewed entries).

Member: [heparan sulfate]-glucosamine N-sulfotransferase (EC 2.8.2.8). Genes: E1301_Tti012305 (A0A5A9PGI7)
  alpha-D-glucosaminyl-[heparan sulfate](n) + 3'-phosphoadenylyl sulfate = N-sulfo-alpha-D-glucosaminyl-[heparan sulfate](n) + adenosine 3',5'-bisphosphate + 2 H(+) [RHEA:21980]
Member: protein xylosyltransferase (EC 2.4.2.26). Genes: E1301_Tti009861 (A0A5A9N5J2), E1301_Tti004566 (A0A5A9N748)
  L-seryl-[protein] + UDP-alpha-D-xylose = 3-O-(beta-D-xylosyl)-L-seryl-[protein] + UDP + H(+) [RHEA:50192]
Other members. Genes: E1301_Tti001528 (A0A5A9P7D4), E1301_Tti007147 (A0A5A9PNR0), E1301_Tti010603 (A0A5A9PXI8)
